Organism: Providencia sneebia DSM 19967. Proteins placed by automatic annotation (unreviewed entries).

Member: acyl phosphate:glycerol-3-phosphate acyltransferase (EC 2.3.1.275). Genes: plsY (OO7_04414, K8WRI8)
  an acyl phosphate + sn-glycerol 3-phosphate = a 1-acyl-sn-glycero-3-phosphate + phosphate [RHEA:34075]
Member: phosphate acyltransferase (EC 2.3.1.274). Genes: plsX (OO7_10712, K8W7A3)
  a fatty acyl-[ACP] + phosphate = an acyl phosphate + holo-[ACP] [RHEA:42292]

Pathway: phospholipid metabolism (lipid metabolism) in Providencia sneebia DSM 19967.
